One subsystem of EMBL GEMs Microbacterium mangrovi MUSC 115, a genome-scale metabolic model of Microbacterium mangrovi MUSC 115: 3 reactions and 5 genes.
The model file names no subsystems; reactions are grouped by the subsystem or pathway that their identifiers have in BiGG, VMH, KEGG or MetaCyc, so a group may be only a fragment of its pathway.

1. Alcohol dehydrogenase  glycerol  NADP, EC 1.1.1.72
   D-Glyceraldehyde + H+ + NADPH → Glycerol + NADP+  (cytosol)
   Genes: WP_039397430.1 or WP_039403437.1

2. Dihydroxyacetone kinase, EC 2.7.1.29
   ATP + Dihydroxyacetone → ADP + Dihydroxyacetone phosphate + H+  (cytosol)
   Genes: WP_082008093.1

3. D-Glyceraldehyde dehydrogenase, EC 1.2.1.3
   D-Glyceraldehyde + H2O + NAD+ → (R)-Glycerate + 2 H+ + NADH  (cytosol)
   Genes: WP_039394762.1 or WP_039403566.1

Subsystem: Glycerolipid metabolism